CMP-3-deoxy-D-manno-octulosonate biosynthesis in Zestomonas carbonaria

Class: Nucleotide-sugar biosynthesis. Proteins placed by automatic annotation (unreviewed entries).

Sub-pathway: CMP-3-deoxy-D-manno-octulosonate from 3-deoxy-D-manno-octulosonate and CTP
Step 1 of 1: 3-deoxy-manno-octulosonate cytidylyltransferase (EC 2.7.7.38). Genes: kdsB (PSEWESI4_03097, A0A7U7I9Y8)
  3-deoxy-alpha-D-manno-oct-2-ulosonate + CTP = CMP-3-deoxy-beta-D-manno-octulosonate + diphosphate [RHEA:23448]
